A KEGG organism pathway
Organism: Drosophila miranda (Eukaryotes > Animals > Insects > Diptera)
Genes are placed on KEGG's reference pathway by orthology. The organism may not use every step.

## Interactions and regulation (reference wiring, genes placed by orthology)
  Key: -> activation, -| inhibition, => induced expression, =| repressed expression, --- binding, -+- dissociation, ..> indirect effect, -/- lost interaction, ... state change.
  108159966 [TGFBR1]/117192389 [TGFBR1]/117192390 [TGFBR1] phosphorylates Smox
  the complex of EndoA/EndoB/117185708 [SH3GLB1] + Cbl --- 108159444 [EGFR] group (108159444 [EGFR], 117192251 [EGFR], 108152297 [FGFR2], 108155588 [IGF1R])
  the complex of lqf + 108159400 [EPS15] --- 108159444 [EGFR] group
  Cbl group (Cbl, Nedd4, Traf6, elgi, Smurf, Su(dx), 108161411 [RNF41], 108159624 [SMURF]) ubiquitinates 108159444 [EGFR] group
  Vps45 --- Rbsn-5
  Rbsn-5 --- Past1
  Past1 --- Rip11
  Rip11 --- Rab11
  Vps60 --- Vps4
  Vps4 --- Vta1
  108152653 [CHMP7] --- 108159602 [CHMP4A_B]/117189866 [CHMP4A_B]
  108159602 [CHMP4A_B]/117189866 [CHMP4A_B] --- ALiX
  Chmp1 --- the complex of Vps4 + Vta1; Vps2/CHMP2B
  Hrs --- Stam
  Mvb12 --- ALiX

## Genes
  108160520: ADP-ribosylation factor 6 [K07941]
  117188149: ADP-ribosylation factor 6 [K07941]
  108158353: phosphatidylinositol 4-phosphate 5-kinase type-1 alpha isoform X1 [K00889; EC 2.7.1.68]
  108159729: LOW QUALITY PROTEIN: phosphatidylinositol 4-phosphate 5-kinase type-1 alpha [K00889; EC 2.7.1.68]
  117187882: phosphatidylinositol 4-phosphate 5-kinase type-1 alpha-like [K00889; EC 2.7.1.68]
  Pld (108160545): phospholipase D2 isoform X1 [K01115; EC 3.1.4.4]
  117193208: LOW QUALITY PROTEIN: phospholipase D2-like [K01115; EC 3.1.4.4]
  shi (117186837): dynamin isoform X1 [K01528; EC 3.6.5.5]
  Clc (108152045): clathrin light chain [K04645]
  Chc (117186125): clathrin heavy chain [K04646]
  AP-2alpha (108161815): AP-2 complex subunit alpha [K11824]
  AP-2mu (108155400): AP-2 complex subunit mu [K11826]
  AP-2sigma (108156089): AP-2 complex subunit sigma [K11827]
  108159966: TGF-beta receptor type-1 isoform X1 [K04674; EC 2.7.11.30]
  117192389: TGF-beta receptor type-1-like isoform X1 [K04674; EC 2.7.11.30]
  117192390: uncharacterized protein LOC117192390 isoform X1 [K04674; EC 2.7.11.30]
  108160288: zinc finger FYVE domain-containing protein 9 isoform X2 [K04679]
  117188270: zinc finger FYVE domain-containing protein 9-like isoform X1 [K04679]
  Smox (108153411): mothers against decapentaplegic homolog 3 [K23605]
  108159444: epidermal growth factor receptor isoform X1 [K04361; EC 2.7.10.1]
  117192251: epidermal growth factor receptor-like isoform X1 [K04361; EC 2.7.10.1]
  108152297: fibroblast growth factor receptor homolog 2 [K05093; EC 2.7.10.1]
  108155588: insulin-like receptor [K05087; EC 2.7.10.1]
  Cbl (108152690): E3 ubiquitin-protein ligase CBL-B-B [K04707; EC 2.3.2.27]
  EndoA (108156970): endophilin-A [K11247]
  EndoB (108160087): endophilin-B1 isoform X1 [K11248]
  117185708: endophilin-B1-like isoform X1 [K11248]
  108160393: bridging integrator 2 isoform X1 [K12562]
  117192626: myc box-dependent-interacting protein 1-like isoform X1 [K12562]
  lqf (108152449): epsin-1 isoform X1 [K12471]
  108159400: epidermal growth factor receptor substrate 15-like 1 isoform X1 [K12472]
  108154128: protein spartin [K19366]
  Nedd4 (108151384): E3 ubiquitin-protein ligase Nedd-4 isoform X1 [K10591; EC 2.3.2.26]
  Traf6 (108164693): TNF receptor-associated factor 6 [K03175; EC 2.3.2.27]
  elgi (108153176): E3 ubiquitin-protein ligase NRDP1 [K11981; EC 2.3.2.27]
  108161411: E3 ubiquitin-protein ligase NRDP1 [K11981; EC 2.3.2.27]
  108159624: E3 ubiquitin-protein ligase Smurf1 [K04678; EC 2.3.2.26]
  Smurf (117187817): E3 ubiquitin-protein ligase Smurf1 [K04678; EC 2.3.2.26]
  Su(dx) (108163243): E3 ubiquitin-protein ligase Su(dx) [K05633; EC 2.3.2.26]
  108152336: protein disabled isoform X2 [K12475]
  Gprk1 (117188156): G protein-coupled receptor kinase 1 isoform X1 [K00910; EC 2.7.11.15]
  Gprk2 (108155750): G protein-coupled receptor kinase 2 [K08291; EC 2.7.11.16]
  krz (108156702): beta-arrestin-1 [K04439]
  WASp (108155160): neural Wiskott-Aldrich syndrome protein isoform X2 [K23612]
  Arp2 (108162941): actin-related protein 2 isoform X1 [K17260]
  108164284: actin-related protein 2-like [K17260]
  117189147: actin-related protein 2-like [K17260]
  Arp3 (108152390): actin-related protein 3 [K18584]
  Arpc1 (108163158): actin-related protein 2/3 complex subunit 1A-B [K05757]
  Arpc2 (108163510): actin-related protein 2/3 complex subunit 2 [K05758]
  108155847: actin-related protein 2/3 complex subunit 3 [K05756]
  Arpc3B (108161754): actin-related protein 2/3 complex subunit 3 [K05756]
  117187238: actin-related protein 2/3 complex subunit 3-like isoform X1 [K05756]
  117187239: actin-related protein 2/3 complex subunit 3-like [K05756]
  117187240: actin-related protein 2/3 complex subunit 3-like [K05756]
  Arpc3A (117187241): actin-related protein 2/3 complex subunit 3 [K05756]
  Arpc4 (108163557): actin-related protein 2/3 complex subunit 4 [K05755]
  Arpc5 (108162286): actin-related protein 2/3 complex subunit 5-B [K05754]
  Hsc70-1 (108151516): heat shock 70 kDa protein cognate 1 [K03283]
  108154002: major heat shock 70 kDa protein Ba [K03283]
  108154243: major heat shock 70 kDa protein Ba-like [K03283]
  108154911: heat shock protein 68 [K03283]
  Hsc70-4 (108156384): heat shock 70 kDa protein cognate 4 [K03283]
  108157123: heat shock 70 kDa protein cognate 4-like [K03283]
  Hsp68 (117187087): heat shock protein 68 [K03283]
  117187120: major heat shock 70 kDa protein Ba-like [K03283]
  117187121: major heat shock 70 kDa protein Ba-like [K03283]
  SWIP (108164861): WASH complex subunit 4 isoform X1 [K18465]
  Strump (108152703): WASH complex subunit homolog 5 [K18464]
  108158614: WASH complex subunit 2 [K18462]
  FAM21 (117188169): WASH complex subunit 2 [K18462]
  wash (108160376): WASH complex subunit 1 [K18461]
  117191579: WASH complex subunit 1-like [K18461]
  CCDC53 (108162700): WASH complex subunit 3 [K18463]
  108158862: F-actin-capping protein subunit alpha [K10364]
  117188381: F-actin-capping protein subunit alpha [K10364]
  cpb (108162675): F-actin-capping protein subunit beta [K10365]
  Vps29 (108162833): vacuolar protein sorting-associated protein 29 [K18467]
  Vps26 (108158690): vacuolar protein sorting-associated protein 26 [K18466]
  Vps35 (108159943): vacuolar protein sorting-associated protein 35 isoform X1 [K18468]
  117194093: vacuolar protein sorting-associated protein 35-like isoform X1 [K18468]
  117194100: vacuolar protein sorting-associated protein 35-like [K18468]
  Snx3 (108154866): sorting nexin-12 [K17918]
  Usp8 (108155450): ubiquitin carboxyl-terminal hydrolase 8 isoform X1 [K11839; EC 3.4.19.12]
  108156663: STAM-binding protein-like A [K11866; EC 3.4.19.12]
  108155645: ras-related protein Rab-7a [K07897; EC 3.6.5.2]
  117187088: ras-related protein Rab-7a-like [K07897; EC 3.6.5.2]
  117187090: ras-related protein Rab-7a-like [K07897; EC 3.6.5.2]
  Hrs (108161722): LOW QUALITY PROTEIN: hepatocyte growth factor-regulated tyrosine kinase substrate [K12182]
  Stam (108163213): signal transducing adapter molecule 1 [K04705]
  TSG101 (108152102): tumor susceptibility gene 101 protein isoform X2 [K12183]
  Mvb12 (108162337): multivesicular body subunit 12A isoform X1 [K12186]
  Vps28 (108159441): vacuolar protein sorting-associated protein 28 homolog [K12184]
  117191017: vacuolar protein sorting-associated protein 28 homolog [K12184]
  117191018: vacuolar protein sorting-associated protein 28 homolog [K12184]
  Vps37B (108155259): vacuolar protein sorting-associated protein 37B [K12185]
  Vsp37A (108164737): vacuolar protein sorting-associated protein 37C [K12185]
  lsn (108156225): vacuolar-sorting protein SNF8 [K12188]
  Vps36 (108152113): vacuolar protein-sorting-associated protein 36 [K12190]
  108158155: vacuolar protein-sorting-associated protein 25 [K12189]
  108158790: vacuolar protein-sorting-associated protein 25 [K12189]
  108160686: charged multivesicular body protein 6-A [K12195]
  117188094: charged multivesicular body protein 6-A-like [K12195]
  108159602: charged multivesicular body protein 4c isoform X1 [K12194]
  117189866: charged multivesicular body protein 4c-like [K12194]
  Vps24 (108157107): charged multivesicular body protein 3 [K12193]
  Vps2 (108155063): charged multivesicular body protein 2a [K12191]
  CHMP2B (108151068): charged multivesicular body protein 2b-B [K12192]
  108152653: charged multivesicular body protein 7 [K15053]
  Vps4 (108155335): vacuolar protein sorting-associated protein 4B [K12196]
  Vta1 (108151918): vacuolar protein sorting-associated protein VTA1 homolog [K12199]
  Chmp1 (108151639): charged multivesicular body protein 1b [K12197]
  Vps60 (108153466): charged multivesicular body protein 5 [K12198]
  Ist1 (108151922): IST1 homolog isoform X1 [K19476]
  ALiX (108155276): programmed cell death 6-interacting protein [K12200]
  Lerp (108155901): cation-independent mannose-6-phosphate receptor isoform X1 [K06564]
  Snx1 (108161807): sorting nexin-2 [K17917]
  Snx6 (108162783): sorting nexin-32 isoform X1 [K17920]
  Src64B (108152166): tyrosine-protein kinase Src64B isoform X1 [K05704; EC 2.7.10.2]
  108160368: ras-like GTP-binding protein Rho1 isoform X2 [K04513]
  117192679: ras-like GTP-binding protein Rho1 [K04513]
  Rab5 (108163427): ras-related protein Rab-5B [K07888, K07889]
  Rbpn-5 (108159325): rab GTPase-binding effector protein 1 [K12480]
  Rbsn-5 (108162122): rabenosyn-5 [K12481]
  108155731: RUN and FYVE domain-containing protein 2 isoform X1 [K12482]
  Past1 (108155654): EH domain-containing protein 1 [K12483]
  Vps45 (108155458): vacuolar protein sorting-associated protein 45 [K12479]
  Rab10 (108164509): ras-related protein Rab-10 [K07903]
  Rab8 (108153005): ras-related protein Rab-8A [K07901]
  Rab35 (108164566): ras-related protein Rab-35 [K07876]
  Rab11 (108155684): ras-related protein Rab-11A [K07904]
  Rip11 (108159941): rab11 family-interacting protein 1 isoform X2 [K12484]
  108159269: kinesin heavy chain [K10396; EC 5.6.1.3]
  117188488: kinesin heavy chain [K10396; EC 5.6.1.3]
  nuf (108152191): bromodomain-containing protein DDB_G0280777 isoform X1 [K12485]
  baz (108157354): partitioning defective 3 homolog isoform X1 [K04237]
  par-6 (108155352): partitioning defective protein 6 isoform X2 [K06093]
  108159893: atypical protein kinase C isoform X1 [K06069; EC 2.7.11.13]
  117187966: atypical protein kinase C isoform X1 [K06069; EC 2.7.11.13]
  Cdc42 (108164643): cdc42 homolog [K04393]
  108159049: stromal membrane-associated protein 2 [K12486]
  117192820: stromal membrane-associated protein 2-like [K12486]
  Git (108158131): ARF GTPase-activating protein GIT2 [K12487]
  108158688: arfGAP with SH3 domain, ANK repeat and PH domain-containing protein isoform X1 [K12488]
  CenB1A (108156310): arf-GAP with coiled-coil, ANK repeat and PH domain-containing protein 2 isoform X1 [K12489]
  CenG1A (108162626): centaurin-gamma-1A isoform X1 [K12491]
  ArfGAP1 (108153184): ADP-ribosylation factor GTPase-activating protein 1 isoform X1 [K12492]
  ArfGAP3 (108152554): ADP-ribosylation factor GTPase-activating protein 2 isoform X1 [K12493]
  Efa6 (108155071): AF4/FMR2 family member 4 isoform X4 [K12494]
  siz (108152078): IQ motif and SEC7 domain-containing protein 2 isoform X1 [K12495]
  step (108162736): ankyrin repeat, PH and SEC7 domain containing protein secG isoform X1 [K18441]
  Sec71 (108163134): brefeldin A-inhibited guanine nucleotide-exchange protein 1 [K18442]
  108159691: Golgi-specific brefeldin A-resistance guanine nucleotide exchange factor 1 isoform X1 [K18443]
  117189483: Golgi-specific brefeldin A-resistance guanine nucleotide exchange factor 1-like isoform X1 [K18443]
  Arf79F (108151433): ADP-ribosylation factor 1 [K07937]
  108151950: ADP-ribosylation factor 1-like isoform X1 [K07937]
  Arf102F (108164439): ADP-ribosylation factor 2 [K07939]

This pathway is Endocytosis - Drosophila miranda.
KEGG pathway dmn04144
Class: Cellular Processes > Transport and catabolism
